MapMan bin: Cell division > cell cycle organisation > metaphase to anaphase transition
Species: Glycine max
Database: MapMan bin assignment (MapMan store resource 533)
Identifier: 13.2.4
Parent bin: Cell division > cell cycle organisation
Child terms with annotated genes: Cell division > cell cycle organisation > metaphase to anaphase transition > Anaphase-Promoting Complex/Cyclosome (APC/C)-dependent ubiquitination (36); Cell division > cell cycle organisation > metaphase to anaphase transition > transcription factor (DEL) (4); Cell division > cell cycle organisation > metaphase to anaphase transition > regulatory protein (OSD1/UVI4) (2)

Cell division > cell cycle organisation > metaphase to anaphase transition > Anaphase-Promoting Complex/Cyclosome (APC/C)-dependent ubiquitination (36):
- LOC100811967 (cell division cycle 20.2, cofactor of APC complex)
- LOC100783578 (cell division cycle 20.2, cofactor of APC complex)
- LOC100801495 (cell division cycle 20.2, cofactor of APC complex)
- LOC100785428 (anaphase-promoting complex subunit 2)
- LOC100806981 (anaphase-promoting complex subunit 10-like)
- LOC100783872 (anaphase-promoting complex subunit 8)
- glyma.02g258100
- LOC100813971 (cell division cycle protein 27 homolog B)
- LOC100775410 (anaphase-promoting complex subunit 5)
- LOC100805741 (anaphase-promoting complex subunit 2)
- LOC100808673 (anaphase-promoting complex subunit 7)
- LOC100527864 (ubiquitin-conjugating enzyme)
- LOC100802544 (cell division cycle protein 27 homolog B)
- glyma.07g162200
- LOC100797791 (protein FIZZY-RELATED 2)
- LOC100808928 (protein FIZZY-RELATED 3)
- LOC100808661 (anaphase-promoting complex subunit 5)
- LOC100804373 (cell division cycle protein 27 homolog B)
- LOC100789971 (anaphase-promoting complex subunit 8)
- CCS52 (WD-repeat cell cycle regulatory protein)
- glyma.10g070000
- LOC100527617 (anaphase-promoting complex subunit 4)
- LOC100785726 (protein FIZZY-RELATED 2)
- LOC100780928 (protein FIZZY-RELATED 2)
- LOC100785127 (anaphase-promoting complex subunit 7)
- LOC100818974 (anaphase-promoting complex subunit 6)
- LOC100800467 (protein FIZZY-RELATED 2)
- glyma.18g121300
- LOC100305664 (ubiquitin-conjugating enzyme E2)
- LOC100526925 (anaphase-promoting complex subunit 10-like)
- LOC100820153 (probable ubiquitin-conjugating enzyme E2 C)
- LOC100818647 (anaphase-promoting complex subunit 1)
- LOC100784841 (cell division cycle 20.2, cofactor of APC complex)
- LOC100817356 (anaphase-promoting complex subunit 6)
- LOC100813446 (probable ubiquitin-conjugating enzyme E2 C)
- ILPA1 (anaphase-promoting complex subunit 8-like protein)

Cell division > cell cycle organisation > metaphase to anaphase transition > transcription factor (DEL) (4):
- LOC100776170 (E2F transcription factor-like E2FE)
- LOC100795252 (E2F transcription factor-like E2FE)
- LOC100806151 (E2F transcription factor-like E2FE)
- LOC100818090 (E2F transcription factor-like E2FE)

Cell division > cell cycle organisation > metaphase to anaphase transition > regulatory protein (OSD1/UVI4) (2):
LOC100816760, LOC100805575
